Pathway: Ubiquinone and other terpenoid-quinone biosynthesis - Methylotenera versatilis
KEGG pathway meh00130
Organism: Methylotenera versatilis (Prokaryotes > Bacteria > Betaproteobacteria > Methylotenera)
Genes are placed on KEGG's reference pathway by orthology. The organism may not use every step.
Class: Metabolism > Metabolism of cofactors and vitamins

Ubiquinone (UQ), also called coenzyme Q, and plastoquinone (PQ) are electron carriers in oxidative phosphorylation and photosynthesis, respectively. The quinoid nucleus of ubiquinone is derived from the shikimate pathway; 4-hydroxybenzoate is directly formed from chorismate in bacteria, while it can be formed from either chorismate or tyrosine in yeast. The following biosynthesis of terpenoid moiety involves reactions of prenylation, decarboxylation, and three hydroxylations alternating with three methylations. The order of these reactions are somewhat different between bacteria and yeast. Phylloquinone (vitamin K1), menaquinone (vitamin K2), and tocopherol (vitamin E) are fat-soluble vitamins. Phylloquinone is a compound present in all photosynthetic plants serving as a cofactor for photosystem I-mediated electron transport. Menaquinone is an obligatory component of the electron-transfer pathway in bacteria.

Ubiquinone biosynthesis, prokaryotes, chorismate (+ polyprenyl-PP) => ubiquinol (module M00117, partly present):
Step 1: Chorismate <=> 4-Hydroxybenzoate. 4-Hydroxybenzoate + Pyruvate <=> Chorismate (R01302, EC 4.1.3.40). Catalysed by chorismate lyase: M301_0089; chorismate lyase / 3-hydroxybenzoate synthase: M301_2326.
Step 2: 4-Hydroxybenzoate + all-trans-Polyprenyl diphosphate => 4-Hydroxy-3-polyprenylbenzoate. all-trans-Polyprenyl diphosphate + 4-Hydroxybenzoate <=> 4-Hydroxy-3-polyprenylbenzoate + Diphosphate (R05000, EC 2.5.1.39). Catalysed by 4-hydroxybenzoate polyprenyltransferase: M301_0090.
Step 3: 4-Hydroxy-3-polyprenylbenzoate => 2-Polyprenylphenol. Reaction R04985. No gene is listed for this step.
Step 4: 2-Polyprenylphenol => 2-Polyprenyl-6-hydroxyphenol. 2-Polyprenylphenol + NADPH + H+ + Oxygen <=> 2-Polyprenyl-6-hydroxyphenol + NADP+ + H2O (R08768, EC 1.14.13.240). Catalysed by 2-polyprenylphenol 6-hydroxylase: M301_0600.
Step 5: 2-Polyprenyl-6-hydroxyphenol => 2-Polyprenyl-6-methoxyphenol. 2-Polyprenyl-6-hydroxyphenol + S-Adenosyl-L-methionine <=> 2-Polyprenyl-6-methoxyphenol + S-Adenosyl-L-homocysteine (R08769, EC 2.1.1.222). Catalysed by 2-polyprenyl-6-hydroxyphenyl methylase / 3-demethylubiquinone-9 3-methyltransferase: M301_0956.
Step 6: 2-Polyprenyl-6-methoxyphenol => 2-Methoxy-6-all-trans-polyprenyl-1,4-benzoquinol. 2-Polyprenyl-6-methoxyphenol + Oxygen <=> 2-Methoxy-6-all-trans-polyprenyl-1,4-benzoquinol + H2O (R12658, EC 1.14.13.-). Catalysed by 2-octaprenyl-6-methoxyphenol hydroxylase: M301_0599.
Step 7: 2-Methoxy-6-all-trans-polyprenyl-1,4-benzoquinol => 5-Methoxy-2-methyl-3-(all-trans-polyprenyl)benzene-1,4-diol. S-Adenosyl-L-methionine + 2-Methoxy-6-all-trans-polyprenyl-1,4-benzoquinol <=> S-Adenosyl-L-homocysteine + 5-Methoxy-2-methyl-3-(all-trans-polyprenyl)benzene-1,4-diol (R09737, EC 2.1.1.201). Catalysed by demethylmenaquinone methyltransferase / 2-methoxy-6-polyprenyl-1,4-benzoquinol methylase: M301_2098.
Step 8: 5-Methoxy-2-methyl-3-(all-trans-polyprenyl)benzene-1,4-diol => 3-Demethylubiquinol. 5-Methoxy-2-methyl-3-(all-trans-polyprenyl)benzene-1,4-diol + Reduced acceptor + Oxygen <=> 3-Demethylubiquinol + Acceptor + H2O (R12067, EC 1.14.99.60). Catalysed by 3-demethoxyubiquinol 3-hydroxylase: M301_0426.
Step 9: 3-Demethylubiquinol => Ubiquinol. S-Adenosyl-L-methionine + 3-Demethylubiquinol <=> S-Adenosyl-L-homocysteine + Ubiquinol (R12657, EC 2.1.1.64). Catalysed by 2-polyprenyl-6-hydroxyphenyl methylase / 3-demethylubiquinone-9 3-methyltransferase: M301_0956.

Further reactions:
  Demethylmenaquinol => Menaquinol. Demethylmenaquinol + S-Adenosyl-L-methionine <=> Menaquinol + S-Adenosyl-L-homocysteine (R09736, EC 2.1.1.163). Catalysed by demethylmenaquinone methyltransferase / 2-methoxy-6-polyprenyl-1,4-benzoquinol methylase: M301_2098.
  Phylloquinone => Phylloquinol. Phylloquinone + NADH + H+ <=> Phylloquinol + NAD+ (R03816, EC 1.6.5.2). Catalysed by NAD(P)H dehydrogenase (quinone): M301_0680, M301_0935.
  Links 2-Polyprenyl-3-methyl-6-methoxy-1,4-benzoquinone and 2-Polyprenyl-3-methyl-5-hydroxy-6-methoxy-1,4-benzoquinone. 2-Polyprenyl-3-methyl-6-methoxy-1,4-benzoquinone + Reduced acceptor + Oxygen <=> 2-Polyprenyl-3-methyl-5-hydroxy-6-methoxy-1,4-benzoquinone + Acceptor + H2O (R08775, EC 1.14.13.-). Catalysed by 3-demethoxyubiquinol 3-hydroxylase: M301_0426.
  Menaquinone => Menaquinol. Menaquinone + H+ + NADH <=> Menaquinol + NAD+ (R02964, EC 1.6.5.2). Catalysed by NAD(P)H dehydrogenase (quinone): M301_0680, M301_0935.
  2-Polyprenyl-6-methoxyphenol + Oxygen <=> 2-Polyprenyl-6-methoxy-1,4-benzoquinone + H2O (R08773, EC 1.14.13.-). Catalysed by 2-octaprenyl-6-methoxyphenol hydroxylase: M301_0599.
  2-Polyprenyl-6-methoxy-1,4-benzoquinone + S-Adenosyl-L-methionine <=> 2-Polyprenyl-3-methyl-6-methoxy-1,4-benzoquinone + S-Adenosyl-L-homocysteine (R08774). Catalysed by demethylmenaquinone methyltransferase / 2-methoxy-6-polyprenyl-1,4-benzoquinol methylase: M301_2098.
